Organism: Antarcticibacterium arcticum. Proteins placed by automatic annotation (unreviewed entries).

Sub-pathway: menaquinol from 1,4-dihydroxy-2-naphthoate
Step 1 of 2: 1,4-dihydroxy-2-naphthoate polyprenyltransferase (EC 2.5.1.74). Genes: menA (FK178_07265, A0A5B8YIB7)
  an all-trans-polyprenyl diphosphate + 1,4-dihydroxy-2-naphthoate + H(+) = a 2-demethylmenaquinol + CO2 + diphosphate [RHEA:26478]
Step 2 of 2: demethylmenaquinone methyltransferase (EC 2.1.1.163). Genes: ubiE (FK178_00080, A0A5B8YE34)
  a 2-demethylmenaquinol + S-adenosyl-L-methionine = a menaquinol + S-adenosyl-L-homocysteine + H(+) [RHEA:42640]

Not placed at a step:
Member: 2-succinyl-5-enolpyruvyl-6-hydroxy-3-cyclohexene-1-carboxylic-acid synthase (EC 2.2.1.9). Genes: menD (FK178_01545, A0A5B8YHD2)
  isochorismate + 2-oxoglutarate + H(+) = 5-enolpyruvoyl-6-hydroxy-2-succinyl-cyclohex-3-ene-1-carboxylate + CO2 [RHEA:25593]

Pathway: menaquinone biosynthesis (quinol/quinone metabolism) in Antarcticibacterium arcticum.
